XMP biosynthesis via salvage pathway in Alteribacter keqinensis

Class: Purine metabolism. Proteins placed by automatic annotation (unreviewed entries).

Sub-pathway: XMP from xanthine
Step 1 of 1: xanthine phosphoribosyltransferase (EC 2.4.2.22). Genes: xpt (EBO34_03565, A0A3M7TW79)
  XMP + diphosphate = xanthine + 5-phospho-alpha-D-ribose 1-diphosphate [RHEA:10800]
